Glycolysis in Schistosoma haematobium

Class: Carbohydrate degradation. Proteins placed by automatic annotation (unreviewed entries).

Sub-pathway: D-glyceraldehyde 3-phosphate from glycerone phosphate
Step 1 of 1: triose-phosphate isomerase (EC 5.3.1.1). Genes: A5A6F9
  D-glyceraldehyde 3-phosphate = dihydroxyacetone phosphate [RHEA:18585]
